Selenocysteinyl-tRNA(Sec) biosynthesis in Moesziomyces antarcticus

Class: Aminoacyl-tRNA biosynthesis. Proteins placed by automatic annotation (unreviewed entries).

Other members. Genes: PSANT_01475 (A0A5C3FHV5)
